Galactose metabolism in Klebsiella aerogenes G7
Subsystem of AGORA2 Klebsiella aerogenes G7, a genome-scale metabolic model of Klebsiella aerogenes G7, version 2.01. It holds 10 reactions and 14 genes.
Reactions are grouped by the subsystem they have in other AGORA2 strains.

- D-Galactonate → 2-Dehydro-3-deoxy-D-galactonate + H2O in the cytoplasm. galactonate dehydratase (EC 4.2.1.6), encoded by Klebsiella_aerogenes_G7__.RAST.CDS.4019.
- 2-Dehydro-3-deoxy-D-galactonate + ATP → 2-Dehydro-3-deoxy-D-galactonate 6-phosphate + ADP + H+ in the cytoplasm. 2-dehydro-3-deoxygalactonokinase (EC 2.7.1.58), encoded by Klebsiella_aerogenes_G7__.RAST.CDS.4017 or Klebsiella_aerogenes_G7__.RAST.CDS.3322.
- 2-Dehydro-3-deoxy-D-galactonate 6-phosphate ⇌ Glyceraldehyde 3-phosphate + Pyruvate in the cytoplasm. 2-dehydro-3-deoxy-6-phosphogalactonate aldolase (EC 4.1.2.21), encoded by Klebsiella_aerogenes_G7__.RAST.CDS.4018 or Klebsiella_aerogenes_G7__.RAST.CDS.3321.
- D-Tagatose 1,6-biphosphate ⇌ Dihydroxyacetone phosphate + Glyceraldehyde 3-phosphate in the cytoplasm. Tagatose-bisphosphate aldolase (EC 4.1.2.40), encoded by Klebsiella_aerogenes_G7__.RAST.CDS.4101 or Klebsiella_aerogenes_G7__.RAST.CDS.4576 or Klebsiella_aerogenes_G7__.RAST.CDS.4100.
- H2O + Lactose → D-Galactose + D-glucose in the cytoplasm. b-galactosidase (EC 3.2.1.23), encoded by Klebsiella_aerogenes_G7__.RAST.CDS.1620.
- ATP + D-Galactose → ADP + D-galactopyranose 1-phosphate + H+ in the cytoplasm. Galactokinase (EC 2.7.1.6), encoded by Klebsiella_aerogenes_G7__.RAST.CDS.2547.
- D-galactopyranose 1-phosphate + H+ + UTP ⇌ Diphosphate + UDP-D-galactose(2-) in the cytoplasm. Galactose-1-Phosphate Uridylyltransferase (EC 2.7.7.10, 2.7.7.64), encoded by Klebsiella_aerogenes_G7__.RAST.CDS.2546.
- UDPglucose ⇌ UDP-D-galactose(2-) in the cytoplasm. UDPglucose 4-Epimerase (EC 5.1.3.2), encoded by Klebsiella_aerogenes_G7__.RAST.CDS.2545.
- D-galactopyranose 1-phosphate + UDPglucose ⇌ D-Glucose 1-phosphate + UDP-D-galactose(2-) in the cytoplasm. UDPglucose-Hexose-1-Phosphate Uridylyltransferase (EC 2.7.7.12), no gene assigned.
- D-Glucose 1-phosphate + H+ + UTP ⇌ Diphosphate + UDPglucose in the cytoplasm. UTP-Glucose-1-Phosphate Uridylyltransferase (EC 2.7.7.9), encoded by Klebsiella_aerogenes_G7__.RAST.CDS.1960 or Klebsiella_aerogenes_G7__.RAST.CDS.397.

Genes: Klebsiella_aerogenes_G7__.RAST.CDS.4017, Klebsiella_aerogenes_G7__.RAST.CDS.3322, Klebsiella_aerogenes_G7__.RAST.CDS.4018, Klebsiella_aerogenes_G7__.RAST.CDS.3321, Klebsiella_aerogenes_G7__.RAST.CDS.4019, Klebsiella_aerogenes_G7__.RAST.CDS.2547, Klebsiella_aerogenes_G7__.RAST.CDS.2546, Klebsiella_aerogenes_G7__.RAST.CDS.1960, Klebsiella_aerogenes_G7__.RAST.CDS.397, Klebsiella_aerogenes_G7__.RAST.CDS.1620, Klebsiella_aerogenes_G7__.RAST.CDS.4101, Klebsiella_aerogenes_G7__.RAST.CDS.4576, Klebsiella_aerogenes_G7__.RAST.CDS.4100, Klebsiella_aerogenes_G7__.RAST.CDS.2545